Mycolic acid biosynthesis - Microbacterium oxydans
KEGG pathway moy00074
Organism: Microbacterium oxydans (Prokaryotes > Bacteria > Actinomycetota > Microbacterium)
The steps and any description are KEGG's general ones. This genome's genes are matched to them by orthology.
Class: Metabolism > Lipid metabolism

Reactions
Acetyl-CoA => Malonyl-CoA. ATP + Acetyl-CoA + HCO3- <=> ADP + Orthophosphate + Malonyl-CoA (R00742, EC 6.4.1.2). Catalysed by acetyl-CoA/propionyl-CoA/long-chain acyl-CoA carboxylase, biotin carboxylase, biotin carboxyl carrier protein: accC_1 (CVS54_00513), accC_2 (CVS54_01254).
Malonyl-CoA + Acyl-carrier protein => Malonyl-[acyl-carrier protein]. Malonyl-CoA + Acyl-carrier protein <=> CoA + Malonyl-[acyl-carrier protein] (R01626, EC 2.3.1.39). Catalysed by [acyl-carrier-protein] S-malonyltransferase: fabD (CVS54_01726).
Very-long-chain acyl-CoA => Very-long-chain alpha-carboxyacyl-CoA. ATP + Very-long-chain acyl-CoA + HCO3- <=> ADP + Orthophosphate + Very-long-chain alpha-carboxyacyl-CoA (R13256, EC 6.4.1.-). Catalysed by acetyl-CoA/propionyl-CoA/long-chain acyl-CoA carboxylase, biotin carboxylase, biotin carboxyl carrier protein: accC_1, accC_2; propionyl-CoA/long-chain acyl-CoA carboxylase carboxyl transferase subunit: accD5 (CVS54_01262).
Apo-[acyl-carrier protein] => Acyl-carrier protein. CoA + Apo-[acyl-carrier protein] <=> Adenosine 3',5'-bisphosphate + Acyl-carrier protein (R01625, EC 2.7.8.7). Catalysed by holo-[acyl-carrier protein] synthase: acpS (CVS54_00965).

Other genes on the map
acpP (CVS54_01724): Acyl carrier protein [K02078]
